# Protein homeostasis > autophagy > initiation complex

Organism: Brassica rapa
Source: MapMan bin assignment (PLAZA 5.0)

Protein homeostasis > autophagy > initiation complex > kinase component ATG1 (5):
BraA09t40817Z, BraA08t32442Z, BraA04t16280Z, BraA07t30225Z, BraA03t11329Z

Protein homeostasis > autophagy > initiation complex > accessory component ATG13 (3):
- BraA05t21928Z
- BraA06t25771Z
- BraA01t03652Z

Protein homeostasis > autophagy > initiation complex > multifunctional scaffold component ATG11 (3):
BraA01t00687Z, BraA03t15073Z, BraA08t33870Z

Protein homeostasis > autophagy > initiation complex > accessory component ATG101 (2):
BraA07t29424Z, BraA09t36613Z

Identifier: 19.3.1
Parent bin: Protein homeostasis > autophagy
Child terms with annotated genes: Protein homeostasis > autophagy > initiation complex > kinase component ATG1 (5); Protein homeostasis > autophagy > initiation complex > accessory component ATG13 (3); Protein homeostasis > autophagy > initiation complex > multifunctional scaffold component ATG11 (3); Protein homeostasis > autophagy > initiation complex > accessory component ATG101 (2)
